One subsystem of EMBL GEMs Cellulomonas iranensis NBRC 101100 JCM 18110, a genome-scale metabolic model of Cellulomonas iranensis NBRC 101100 JCM 18110: 6 reactions and 1 gene.
The model file names no subsystems; reactions are grouped by the subsystem or pathway that their identifiers have in BiGG, VMH, KEGG or MetaCyc, so a group may be only a fragment of its pathway.

- (R)-3-Hydroxydodecanoyl-[acyl-carrier protein] + CoA <-> Acyl carrier protein + (R)-3-Hydroxydodecanoyl-CoA in the cytosol. 3 Hydroxyacyl ACPCoA Transacylase, no gene assigned.
- (R)-3-Hydroxytetradecanoyl-[acyl-carrier protein] + CoA <-> Acyl carrier protein + (R)-3-hydroxytetradecanoyl-coa in the cytosol. 3 Hydroxyacyl ACPCoA Transacylase, no gene assigned.
- (R)-3-Hydroxyoctanoyl-[acyl-carrier protein] + CoA <-> Acyl carrier protein + (R)-Hydroxyoctanoyl-CoA in the cytosol. 3 Hydroxyacyl ACPCoA Transacylase, no gene assigned.
- 3-Oxooctanoyl-CoA + H+ + NADPH <-> NADP+ + (R)-Hydroxyoctanoyl-CoA in the cytosol. 3R  3 Hydroxyacyl CoANADP oxidoreductase (EC 1.1.1.36), encoded by WP_070320900.1.
- 3-Oxotetradecanoyl-CoA + H+ + NADPH <-> NADP+ + (R)-3-hydroxytetradecanoyl-coa in the cytosol. 3R  3 Hydroxyacyl CoANADP oxidoreductase (EC 1.1.1.36), encoded by WP_070320900.1.
- 3-Oxododecanoyl-CoA + H+ + NADPH <-> NADP+ + (R)-3-Hydroxydodecanoyl-CoA in the cytosol. R  Hydroxyacyl CoANADP oxidoreductase, encoded by WP_070320900.1.

Subsystem: PHAs Metabolism